L-proline degradation into L-glutamate in Marinobacter pelagius

Class: Amino-acid degradation. Proteins placed by automatic annotation (unreviewed entries).

Sub-pathway: L-glutamate from L-proline
Step 2 of 2: L-glutamate gamma-semialdehyde dehydrogenase (EC 1.2.1.88); proline dehydrogenase (EC 1.5.5.2). Genes: SAMN04487961_1197 (A0A1I4TL21), SAMN04487961_1666 (A0A1I4V0H4)
  L-glutamate 5-semialdehyde + NAD(+) + H2O = L-glutamate + NADH + 2 H(+) [RHEA:30235]
  L-proline + a quinone = (S)-1-pyrroline-5-carboxylate + a quinol + H(+) [RHEA:23784]
